Multi-process regulation > retrograde signalling > transcription factor (ABI4)
Beta vulgaris subsp. vulgaris, MapMan bin assignment (MapMan store resource 534)

Identifier: 27.15.5
Parent bin: Multi-process regulation > retrograde signalling

Genes assigned to this bin (1):
- bv2_023470_huft
